EMBL GEMs Gordonia westfalica DSM 44215: Purine and Pyrimidine Biosynthesis
Organism: Gordonia westfalica DSM 44215
21 reactions and 23 genes.
The model file names no subsystems; reactions are grouped by the subsystem or pathway that their identifiers have in BiGG, VMH, KEGG or MetaCyc, so a group may be only a fragment of its pathway.

- L-Aspartate + GTP + IMP => N6-(1,2-Dicarboxyethyl)-AMP + GDP + 2 H+ + Phosphate in the cytosol. Adenylosuccinate synthase (EC 6.3.4.4), encoded by WP_074853880.1.
- N6-(1,2-Dicarboxyethyl)-AMP <=> AMP + Fumarate in the cytosol. Adenylsuccinate lyase (EC 4.3.2.2), encoded by WP_074851450.1.
- (S)-2-[5-Amino-1-(5-phospho-D-ribosyl)imidazole-4-carboxamido]succinate <=> 5-Amino-1-(5-Phospho-D-ribosyl)imidazole-4-carboxamide + Fumarate in the cytosol. Adenylosuccinate lyase (EC 4.3.2.2), encoded by WP_074851450.1.
- 10-Formyltetrahydrofolate + 5-Amino-1-(5-Phospho-D-ribosyl)imidazole-4-carboxamide <=> 5-Formamido-1-(5-phospho-D-ribosyl)imidazole-4-carboxamide + 5,6,7,8-Tetrahydrofolate in the cytosol. Phosphoribosylaminoimidazolecarboxamide formyltransferase (EC 2.1.2.3), encoded by WP_074850713.1.
- H2O + IMP <=> 5-Formamido-1-(5-phospho-D-ribosyl)imidazole-4-carboxamide in the cytosol. IMP cyclohydrolase (EC 3.5.4.10), encoded by WP_074850713.1.
- 10-Formyltetrahydrofolate + N1-(5-Phospho-D-ribosyl)glycinamide <=> N2-Formyl-N1-(5-phospho-D-ribosyl)glycinamide + H+ + 5,6,7,8-Tetrahydrofolate in the cytosol. Phosphoribosylglycinamide formyltransferase (EC 2.1.2.2), encoded by WP_074850715.1.
- ATP + N2-Formyl-N1-(5-phospho-D-ribosyl)glycinamide + L-Glutamine + H2O => ADP + 2-(Formamido)-N1-(5-phospho-D-ribosyl)acetamidine + L-Glutamate + H+ + Phosphate in the cytosol. Phosphoribosylformylglycinamidine synthase (EC 6.3.5.3), encoded by WP_074851434.1 and WP_074853017.1.
- ATP + 2-(Formamido)-N1-(5-phospho-D-ribosyl)acetamidine => ADP + 5-amino-1-(5-phospho-D-ribosyl)imidazole + 2 H+ + Phosphate in the cytosol. Phosphoribosylaminoimidazole synthase (EC 6.3.3.1), encoded by WP_074851281.1.
- L-Aspartate + Carbamoyl phosphate => N-Carbamoyl-L-aspartate + H+ + Phosphate in the cytosol. Aspartate carbamoyltransferase (EC 2.1.3.2), encoded by WP_074849044.1.
- (S)-Dihydroorotate + H2O <=> N-Carbamoyl-L-aspartate + H+ in the cytosol. Dihydroorotase (EC 3.5.2.3), encoded by WP_074849043.1.
- ATP + L-Glutamine + H2O + UTP => ADP + CTP + L-Glutamate + 2 H+ + Phosphate in the cytosol. CTP synthase (glutamine) (EC 6.3.4.2), encoded by WP_074848504.1.
- (S)-Dihydroorotate + Ubiquinone-8 => Orotate + Ubiquinol-8 in the cytosol. Dihydoorotic acid dehydrogenase (quinone8), encoded by WP_074848962.1.
- Orotidine 5'-phosphate + Diphosphate <=> Orotate + 5-Phospho-alpha-D-ribose 1-diphosphate in the cytosol. Orotate phosphoribosyltransferase (EC 2.4.2.10), encoded by WP_074853859.1.
- L-Glutamine + H2O + 5-Phospho-alpha-D-ribose 1-diphosphate => L-Glutamate + Diphosphate + 5-Phospho-beta-D-ribosylamine in the cytosol. Glutamine phosphoribosyldiphosphate amidotransferase (EC 2.4.2.14), encoded by WP_074849996.1 or WP_074851283.1.
- ATP + Glycine + 5-Phospho-beta-D-ribosylamine <=> ADP + N1-(5-Phospho-D-ribosyl)glycinamide + H+ + Phosphate in the cytosol. Phosphoribosylglycinamide synthase (EC 6.3.4.13), encoded by WP_074853027.1.
- (S)-Dihydroorotate + Menaquinone 8 => Menaquinol 8 + Orotate in the cytosol. Dihydroorotic acid (menaquinone-8), encoded by WP_074848962.1.
- H2O + IMP + NAD+ => H+ + NADH + Xanthosine 5'-phosphate in the cytosol. IMP dehydrogenase (EC 1.1.1.205), encoded by WP_074848631.1 and WP_074850230.1 and WP_074850231.1.
- ATP + Ammonium + Xanthosine 5'-phosphate => AMP + GMP + 2 H+ + Diphosphate in the cytosol. GMP synthase (EC 6.3.5.2), encoded by WP_074850193.1 or WP_074853735.1.
- ATP + L-Glutamine + H2O + Xanthosine 5'-phosphate => AMP + L-Glutamate + GMP + 2 H+ + Diphosphate in the cytosol. GMP synthase (EC 6.3.5.2), encoded by WP_074850193.1 or WP_074850227.1 or WP_074853735.1.
- H+ + Orotidine 5'-phosphate => CO2 + UMP in the cytosol. Orotidine-5'-phosphate decarboxylase (EC 4.1.1.23), encoded by WP_074849039.1.
- 5-amino-1-(5-phospho-D-ribosyl)imidazole-4-carboxylate + L-Aspartate + ATP => (S)-2-[5-Amino-1-(5-phospho-D-ribosyl)imidazole-4-carboxamido]succinate + ADP + H+ + Phosphate in the cytosol. Phosphoribosylaminoimidazolesuccinocarboxamide synthase (EC 6.3.2.6), encoded by WP_074851446.1.